EMBL GEMs Halalkalibacillus halophilus DSM 18494: Cysteine Metabolism
Organism: Halalkalibacillus halophilus DSM 18494
13 reactions and 12 genes.
The model file names no subsystems; reactions are grouped by the subsystem or pathway that their identifiers have in BiGG, VMH, KEGG or MetaCyc, so a group may be only a fragment of its pathway.

1. Alanyl aminopeptidase (cys-gly), EC 3.4.13.18
   Cys-Gly + H2O -> L-Cysteine + Glycine  (cytosol)
   Genes: WP_027963524.1 or WP_027964358.1 or WP_027964534.1

2. Cysteine synthase  Thiosulfate, EC 2.5.1.47, 2.5.1.49, 4.2.99.8
   O-Acetyl-L-serine + Reduced thioredoxin + Thiosulfate <-> Acetate + L-Cysteine + H+ + Sulfite + Oxidized thioredoxin  (cytosol)
   Genes: WP_027965109.1

3. Cysteine Desulfhydrase, EC 4.4.1.8
   L-Cysteine + H2O -> Hydrogen sulfide + Ammonium + Pyruvate  (cytosol)
   Genes: WP_027963001.1 or WP_027965120.1

4. Cysteine synthase, EC 2.5.1.65
   O-Acetyl-L-serine + Hydrogen sulfide -> Acetate + L-Cysteine + H+  (cytosol)
   Genes: WP_027965109.1

5. Cysteine desulfurase
   L-Cysteine -> L-Alanine + Sulfur  (cytosol)
   Genes: WP_027963524.1

6. Cysteine synthase, EC 2.5.1.47, 2.5.1.65
   O-Acetyl-L-serine + Hydrogen sulfide -> Acetate + L-Cysteine  (cytosol)
   Genes: WP_027965109.1

7. Sulfite reductase  NADPH2, EC 1.8.1.2
   5 H+ + 3 NADPH + Sulfite -> 3 H2O + Hydrogen sulfide + 3 NADP+  (cytosol)
   Genes: WP_027963966.1

8. Sulfate adenyltransferase, EC 2.7.7.4
   ATP + GTP + H2O + Sulfate -> Adenosine 5'-phosphosulfate + GDP + Phosphate + Diphosphate  (cytosol)
   Genes: WP_027964792.1

9. Adenylyl-sulfate kinase, EC 2.7.1.25
   Adenosine 5'-phosphosulfate + ATP -> ADP + H+ + 3'-Phosphoadenylyl sulfate  (cytosol)
   Genes: WP_027965268.1

10. Phosphoadenylyl-sulfate reductase (thioredoxin), EC 1.8.4.8
   3'-Phosphoadenylyl sulfate + Reduced thioredoxin -> 2 H+ + Adenosine 3',5'-bisphosphate + Sulfite + Oxidized thioredoxin  (cytosol)

11. 3',5'-bisphosphate nucleotidase, EC 3.1.3.7
   H2O + Adenosine 3',5'-bisphosphate -> AMP + Phosphate  (cytosol)

12. Serine O-acetyltransferase, EC 2.3.1.30
   Acetyl-CoA + L-Serine <-> O-Acetyl-L-serine + CoA  (cytosol)
   Genes: WP_027963923.1 or WP_027964773.1

13. O-acetyl-L-serine sulfhydrylase, EC 2.5.1.47
   O-Acetyl-L-serine + Thiosulfate -> Acetate + S-Sulfo-L-cysteine  (cytosol)
   Genes: WP_027963187.1 or WP_027965109.1